photorespiration in Ectocarpus crouaniorum
Subsystem of 16bestgem Ectocarpus crouaniorum 2c MALE, a genome-scale metabolic model of Ectocarpus crouaniorum. It holds 7 reactions and 27 genes.

reaction | equation | compartment | EC | gene rule | PMID
ATP:(R)-glycerate 3-phosphotransferase | D-glycerate + ATP => H+ + 3-phospho-D-glycerate + ADP | cytosol | - | E_crouaniorum_2c_M_contig5_13917_1 | -
glycerate dehydrogenase | NAD+ + D-glycerate <=> H+ + hydroxypyruvate + NADH | cytosol | - | E_crouaniorum_2c_M_contig2_5105_1 | -
5,10-Methylenetetrahydrofolate:glycine hydroxymethyltransferase | L-serine + a tetrahydrofolate <=> glycine + a 5,10-methylenetetrahydrofolate + H2O | cytosol | - | (E_crouaniorum_2c_M_contig16_3502_1) or (E_crouaniorum_2c_M_contig9_17420_1) or (E_crouaniorum_2c_M_contig25_7697_1) or (E_crouaniorum_2c_M_contig33_10167_1) | -
glycine synthase | glycine + a tetrahydrofolate + NAD+ <=> NADH + ammonium + a 5,10-methylenetetrahydrofolate + CO2 | cytosol | - | (E_crouaniorum_2c_M_contig14_3005_1) or (E_crouaniorum_2c_M_contig14_3006_1) or (E_crouaniorum_2c_M_contig32_9997_1) or (E_crouaniorum_2c_M_contig25_7524_1) | -
Glycine:2-oxoglutarate aminotransferase | glycine + 2-oxoglutarate <=> glyoxylate + L-glutamate | cytosol | - | (E_crouaniorum_2c_M_contig23_6857_1) or (E_crouaniorum_2c_M_contig17_3725_1) or (E_crouaniorum_2c_M_contig22_6707_1 and E_crouaniorum_2c_M_contig12_2195_1) | -
phosphoglycolate phosphatase | H2O + 2-phosphoglycolate => glycolate + phosphate | cytosol | - | (E_crouaniorum_2c_M_contig2_4999_1) or (E_crouaniorum_2c_M_contig20_5915_1) or (E_crouaniorum_2c_M_contig1_803_1) or (E_crouaniorum_2c_M_contig1_803_1 and E_crouaniorum_2c_M_contig20_5915_1) or (E_crouaniorum_2c_M_contig19_4805_1 and E_crouaniorum_2c_M_contig10_1215_1 and E_crouaniorum_2c_M_contig10_1214_1) or (E_crouaniorum_2c_M_contig55_14935_1) or (E_crouaniorum_2c_M_contig8_16960_1 and E_crouaniorum_2c_M_contig2_4999_1) | -
(S)-2-hydroxy-acid oxidase | glycolate + dioxygen => glyoxylate + hydrogen peroxide | cytosol | - | (E_crouaniorum_2c_M_contig20_5774_1) or (E_crouaniorum_2c_M_contig6_15380_1) or (E_crouaniorum_2c_M_contig29_8649_1) or (E_crouaniorum_2c_M_contig1_420_1) or (E_crouaniorum_2c_M_contig36_10913_1) or (E_crouaniorum_2c_M_contig20_5774_1 and E_crouaniorum_2c_M_contig29_8649_1 and E_crouaniorum_2c_M_contig1_420_1) or (E_crouaniorum_2c_M_contig20_5774_1 and E_crouaniorum_2c_M_contig29_8649_1) | -